MapMan bin: Protein biosynthesis > organelle machinery > mitochondrial ribosome > mitochondrial ribosome-associated proteins
Species: Physcomitrium patens
Database: MapMan bin assignment (PLAZA 5.0)
Identifier: 17.7.1.3
Parent bin: Protein biosynthesis > organelle machinery > mitochondrial ribosome
Child terms with annotated genes: Protein biosynthesis > organelle machinery > mitochondrial ribosome > mitochondrial ribosome-associated proteins > ribosome biogenesis GTPase (SIN2) (1)

Protein biosynthesis > organelle machinery > mitochondrial ribosome > mitochondrial ribosome-associated proteins > ribosome biogenesis GTPase (SIN2) (1):
LOC112294037
